alpha-Linolenic acid metabolism - Musa acuminata (dessert banana)
KEGG pathway mus00592
Organism: Musa acuminata (dessert banana) (Eukaryotes > Plants > Monocots > Banana family)
Genes are placed on KEGG's reference pathway by orthology. The organism may not use every step.
Class: Metabolism > Lipid metabolism

Jasmonic acid biosynthesis (module M00113, complete in this genome)
Step 1: (9Z,12Z,15Z)-Octadecatrienoic acid => 13(S)-HPOT. (9Z,12Z,15Z)-Octadecatrienoic acid + Oxygen <=> 13(S)-HPOT (R07869, EC 1.13.11.12). Catalysed by lipoxygenase: 103973030, 103968512, 103989321, 103995280, 103998047, 103977941, 103997721, 103977612.
Step 2: 13(S)-HPOT => (9Z,15Z)-(13S)-12,13-Epoxyoctadeca-9,11,15-trienoic acid. 13(S)-HPOT <=> (9Z,15Z)-(13S)-12,13-Epoxyoctadeca-9,11,15-trienoic acid + H2O (R07863, EC 4.2.1.92). Catalysed by hydroperoxide dehydratase: 103975640, 103993834, 103993990, 103984292, 103978804, 103982191.
Step 3: (9Z,15Z)-(13S)-12,13-Epoxyoctadeca-9,11,15-trienoic acid <=> (9S,13S,15Z)-12-Oxophyto-10,15-dienoate (R03402, EC 5.3.99.6). Catalysed by allene oxide cyclase: 103980244, 103978400, 103981102, 103979699.
Step 4: (9S,13S,15Z)-12-Oxophyto-10,15-dienoate => (9S,13S,15Z)-12-Oxo-10,11-dihydrophyto-15-enoate. (9S,13S,15Z)-12-Oxo-10,11-dihydrophyto-15-enoate + NADP+ <=> (9S,13S,15Z)-12-Oxophyto-10,15-dienoate + NADPH + H+ (R03401, EC 1.3.1.42). Catalysed by 12-oxophytodienoic acid reductase: 103990853, 103988052, 103977085, 103987213, 103976562, 103976563.
Step 5: (9S,13S,15Z)-12-Oxo-10,11-dihydrophyto-15-enoate => OPC8-CoA. ATP + (9S,13S,15Z)-12-Oxo-10,11-dihydrophyto-15-enoate + CoA <=> AMP + Diphosphate + OPC8-CoA (R07887, EC 6.2.1.-). Catalysed by OPC-8:0 CoA ligase 1: 103973112, 103994440.
Step 6: OPC8-CoA => trans-2-Enoyl-OPC8-CoA. OPC8-CoA + FAD <=> trans-2-Enoyl-OPC8-CoA + FADH2 (R07888, EC 1.3.3.6). Catalysed by acyl-CoA oxidase: 103975485, 103976712, 103995422, 103990377, 103988251.
Step 7: trans-2-Enoyl-OPC8-CoA => 3-Oxo-OPC8-CoA. 3-Hydroxy-OPC8-CoA <=> trans-2-Enoyl-OPC8-CoA + H2O (R07889, EC 4.2.1.17). Catalysed by enoyl-CoA hydratase/3-hydroxyacyl-CoA dehydrogenase: 103978957, 103969314, 103991664, 103995050. Alternatively: 3-Hydroxy-OPC8-CoA + NAD+ <=> 3-Oxo-OPC8-CoA + NADH + H+ (R07890, EC 1.1.1.211, 1.1.1.35). Catalysed by enoyl-CoA hydratase/3-hydroxyacyl-CoA dehydrogenase: 103978957, 103969314, 103991664, 103995050.
Step 8: 3-Oxo-OPC8-CoA => OPC6-CoA. OPC6-CoA + Acetyl-CoA <=> CoA + 3-Oxo-OPC8-CoA (R07891, EC 2.3.1.16). Catalysed by acetyl-CoA acyltransferase 1: 103971688, 103993138, 103973111, 103985063, 103977299.
Step 9: OPC6-CoA => trans-2-Enoyl-OPC6-CoA. OPC6-CoA + FAD <=> trans-2-Enoyl-OPC6-CoA + FADH2 (R07892, EC 1.3.3.6). Catalysed by acyl-CoA oxidase: 103975485, 103976712, 103995422, 103990377, 103988251.
Step 10: trans-2-Enoyl-OPC6-CoA => 3-Oxo-OPC6-CoA. 3-Hydroxy-OPC6-CoA <=> trans-2-Enoyl-OPC6-CoA + H2O (R07893, EC 4.2.1.17). Catalysed by enoyl-CoA hydratase/3-hydroxyacyl-CoA dehydrogenase: 103978957, 103969314, 103991664, 103995050. Alternatively: 3-Hydroxy-OPC6-CoA + NAD+ <=> 3-Oxo-OPC6-CoA + NADH + H+ (R07894, EC 1.1.1.211, 1.1.1.35). Catalysed by enoyl-CoA hydratase/3-hydroxyacyl-CoA dehydrogenase: 103978957, 103969314, 103991664, 103995050.
Step 11: 3-Oxo-OPC6-CoA => OPC4-CoA. OPC4-CoA + Acetyl-CoA <=> CoA + 3-Oxo-OPC6-CoA (R07895, EC 2.3.1.16). Catalysed by acetyl-CoA acyltransferase 1: 103971688, 103993138, 103973111, 103985063, 103977299.
Step 12: OPC4-CoA => trans-2-Enoyl-OPC4-CoA. OPC4-CoA + FAD <=> trans-2-Enoyl-OPC4-CoA + FADH2 (R07896, EC 1.3.3.6). Catalysed by acyl-CoA oxidase: 103975485, 103976712, 103995422, 103990377, 103988251.
Step 13: trans-2-Enoyl-OPC4-CoA => 3-Oxo-OPC4-CoA. 3-Hydroxy-OPC4-CoA <=> trans-2-Enoyl-OPC4-CoA + H2O (R07897, EC 4.2.1.17). Catalysed by enoyl-CoA hydratase/3-hydroxyacyl-CoA dehydrogenase: 103978957, 103969314, 103991664, 103995050. Alternatively: 3-Hydroxy-OPC4-CoA + NAD+ <=> 3-Oxo-OPC4-CoA + NADH + H+ (R07898, EC 1.1.1.211, 1.1.1.35). Catalysed by enoyl-CoA hydratase/3-hydroxyacyl-CoA dehydrogenase: 103978957, 103969314, 103991664, 103995050.
Step 14: 3-Oxo-OPC4-CoA => (+)-7-Isojasmonic acid CoA. (+)-7-Isojasmonic acid CoA + Acetyl-CoA <=> CoA + 3-Oxo-OPC4-CoA (R07899, EC 2.3.1.16). Catalysed by acetyl-CoA acyltransferase 1: 103971688, 103993138, 103973111, 103985063, 103977299.
Step 15: (+)-7-Isojasmonic acid CoA => (+)-7-Isojasmonic acid. Reaction R07902. No gene is listed for this step.

Further reactions
(9Z,12Z,15Z)-Octadecatrienoic acid => 9(S)-HPOT. (9Z,12Z,15Z)-Octadecatrienoic acid + Oxygen <=> 9(S)-HPOT (R07864, EC 1.13.11.12). Catalysed by lipoxygenase: 103973030, 103968512, 103989321, 103995280, 103998047, 103977941, 103997721, 103977612.
9(S)-HPOT => 9,10-EOT. 9(S)-HPOT <=> 9,10-EOT + H2O (R07865, EC 4.2.1.92). Catalysed by hydroperoxide dehydratase: 103975640, 103993834, 103993990, 103984292, 103978804, 103982191.
9(S)-HPOT => 3,6-Nonadienal + 9-Oxononanoic acid. 9(S)-HPOT <=> 9-Oxononanoic acid + 3,6-Nonadienal (R07868). Catalysed by hydroperoxide lyase: 103987734.
(9Z,12Z,15Z)-Octadecatrienoic acid => 2(R)-HPOT. (9Z,12Z,15Z)-Octadecatrienoic acid + Oxygen <=> 2(R)-HPOT (R12775, EC 1.13.11.92). Catalysed by fatty acid alpha-dioxygenase: 103973892, 103998463.
13(S)-HPOT => 3-Hexenal + 12-Oxo-9(Z)-dodecenoic acid. 13(S)-HPOT <=> 12-Oxo-9(Z)-dodecenoic acid + 3-Hexenal (R07870). Catalysed by hydroperoxide lyase: 103987734.
3-Hexenal => 3-Hexenol. 3-Hexenal + NADH + H+ <=> 3-Hexenol + NAD+ (R10783, EC 1.1.1.1). Catalysed by alcohol dehydrogenase class-P: 103970651, 103976061, 103995941, 103997450, 103988144.
9-Hydroxy-12-oxo-10(E),15(Z)-octadecadienoic acid => 9-Hydroxy-12-oxo-15(Z)-octadecenoic acid. 9-Hydroxy-12-oxo-10(E),15(Z)-octadecadienoic acid + NADPH + H+ <=> 9-Hydroxy-12-oxo-15(Z)-octadecenoic acid + NADP+ (R12141, EC 1.3.1.-). Catalysed by chloroplastic oxoene reductase: 103973233, 103973240, 103989258, 103970723, 103973922.
(-)-Jasmonic acid => Methyl jasmonate. S-Adenosyl-L-methionine + (-)-Jasmonic acid <=> S-Adenosyl-L-homocysteine + Methyl jasmonate (R05759, EC 2.1.1.141). Catalysed by jasmonate O-methyltransferase: 103971464, 103977234.
Phosphatidylcholine => (9Z,12Z,15Z)-Octadecatrienoic acid. Phosphatidylcholine + H2O <=> 1-Acyl-sn-glycero-3-phosphocholine + (9Z,12Z,15Z)-Octadecatrienoic acid (R07859, EC 3.1.1.4). Catalysed by secretory phospholipase A2: 103991442, 103969212, 103973318; TAG lipase / steryl ester hydrolase / phospholipase A2 / LPA acyltransferase: 103978287.
Phosphatidylcholine => (9Z,12Z,15Z)-Octadecatrienoic acid. Phosphatidylcholine + H2O <=> 2-Acyl-sn-glycero-3-phosphocholine + (9Z,12Z,15Z)-Octadecatrienoic acid (R07860, EC 3.1.1.32). Catalysed by phospholipase A1: 103990227, 103995251; phospholipase A1: 103971113, 103971400.

Modules complete in this genome
Jasmonic acid biosynthesis (M00113)
